XMP biosynthesis via de novo pathway in Elstera litoralis

Class: Purine metabolism. Proteins placed by automatic annotation (unreviewed entries).

Sub-pathway: XMP from IMP
Step 1 of 1: IMP dehydrogenase (EC 1.1.1.205). Genes: guaB (VZ95_10760, A0A0F3IVE5)
  IMP + NAD(+) + H2O = XMP + NADH + H(+) [RHEA:11708]
